Organism: Acidilutibacter cellobiosedens. Proteins placed by automatic annotation (unreviewed entries).

Sub-pathway: IMP from hypoxanthine
Step 1 of 1: hypoxanthine phosphoribosyltransferase (EC 2.4.2.8). Genes: hpt (EQM13_06790, A0A410QBI1)
  IMP + diphosphate = hypoxanthine + 5-phospho-alpha-D-ribose 1-diphosphate [RHEA:17973]
  GMP + diphosphate = guanine + 5-phospho-alpha-D-ribose 1-diphosphate [RHEA:25424]
Step 1 of 1: hypoxanthine phosphoribosyltransferase (EC 2.4.2.8). Genes: hpt (EQM13_14845, A0A410QFP5)
  GMP + diphosphate = guanine + 5-phospho-alpha-D-ribose 1-diphosphate [RHEA:25424]
  IMP + diphosphate = hypoxanthine + 5-phospho-alpha-D-ribose 1-diphosphate [RHEA:17973]

Pathway: IMP biosynthesis via salvage pathway (purine metabolism) in Acidilutibacter cellobiosedens.
